Organism: Homo sapiens

Components:
CYP2B6 (Cytochrome P450 2B6, UniProt P20813)
DDI2 (Protein DDI1 homolog 2, UniProt Q5TDH0)
CPXCR1 (CPX chromosomal region candidate gene 1 protein, UniProt Q8N123)
ZDHHC1 (Palmitoyltransferase ZDHHC1, UniProt Q8WTX9)
NRIP3 (Nuclear receptor-interacting protein 3, UniProt Q9NQ35)

hu.MAP: huMAP3_12646.1
Evidence: machine learning method evidence used in automatic assertion (ECO:0008004)

Complex: Predicted complex CPXCR1-CYP2B6-DDI2-NRIP3 and others
Complex Portal accession: CPX-17545